Basal transcription factors - Metallosphaera sedula DSM 5348
KEGG pathway mse03022
Organism: Metallosphaera sedula DSM 5348 (Prokaryotes > Archaea > Thermoproteota > Metallosphaera)
The steps and any description are KEGG's general ones. This genome's genes are matched to them by orthology.
Class: Genetic Information Processing > Transcription

[Genes]
* Msed_1733: Transcription initiation factor IIB (TFIIB) [K03124]
* Msed_2209: Transcription initiation factor IIB (TFIIB) [K03124]
* Msed_1728: TATA binding protein of transcription factor TFIID [K03120]
* Msed_2279: Transcription factor IIE (TFIIE), alpha subunit [K03136]
* Msed_0134: DEAD_2 domain protein [K10844; EC 5.6.2.3]
* Msed_1867: DEAD_2 domain protein [K10844; EC 5.6.2.3]
